Organism: Streptomyces noursei. Proteins placed by automatic annotation (unreviewed entries).

Sub-pathway: spermidine from putrescine
Step 1 of 1: spermidine synthase (EC 2.5.1.16). Genes: speE (AOB60_42075, A0A2N8P6I1)
  S-adenosyl 3-(methylsulfanyl)propylamine + putrescine = S-methyl-5'-thioadenosine + spermidine + H(+) [RHEA:12721]

Pathway: spermidine biosynthesis (amine and polyamine biosynthesis) in Streptomyces noursei.
